(R)-mevalonate biosynthesis in Sylvietta virens

Class: Metabolic intermediate biosynthesis. Proteins placed by automatic annotation (unreviewed entries).

Sub-pathway: (R)-mevalonate from acetyl-CoA
Step 2 of 3: hydroxymethylglutaryl-CoA synthase (EC 2.3.3.10). Genes: Hmgcs2 (SYLVIR_R11172, A0A7L0L9V7), Hmgcs1 (SYLVIR_R14444, A0A7L0LB03)
  acetoacetyl-CoA + acetyl-CoA + H2O = (3S)-3-hydroxy-3-methylglutaryl-CoA + CoA + H(+) [RHEA:10188]
Step 3 of 3: hydroxymethylglutaryl-CoA reductase (NADPH) (EC 1.1.1.34). Genes: Hmgcr (SYLVIR_R13986, A0A7L0L473)
  (R)-mevalonate + 2 NADP(+) + CoA = (3S)-3-hydroxy-3-methylglutaryl-CoA + 2 NADPH + 2 H(+) [RHEA:15989]
